Inositol phosphate metabolism - Bacillus cabrialesii
KEGG pathway bcab00562
Organism: Bacillus cabrialesii (Prokaryotes > Bacteria > Bacilli > Bacillus)
Genes are placed on KEGG's reference pathway by orthology. The organism may not use every step.
Class: Metabolism > Carbohydrate metabolism

[Reactions]
1D-myo-Inositol 3-phosphate => myo-Inositol. 1D-myo-Inositol 3-phosphate + H2O <=> myo-Inositol + Orthophosphate (R01187, EC 3.1.3.25). Catalysed by myo-inositol-1(or 4)-monophosphatase: suhB (EFK13_08150).
Inositol 1-phosphate => myo-Inositol. Inositol 1-phosphate + H2O <=> myo-Inositol + Orthophosphate (R01185, EC 3.1.3.25). Catalysed by myo-inositol-1(or 4)-monophosphatase: suhB.
myo-Inositol <=> 2,4,6/3,5-Pentahydroxycyclohexanone. myo-Inositol + NAD+ <=> 2,4,6/3,5-Pentahydroxycyclohexanone + NADH + H+ (R01183, EC 1.1.1.18). Catalysed by myo-inositol 2-dehydrogenase / D-chiro-inositol 1-dehydrogenase: EFK13_03295, iolG (EFK13_14100), iolG (EFK13_20380).
2,4,6/3,5-Pentahydroxycyclohexanone <=> 3D-3,5/4-Trihydroxycyclohexane-1,2-dione. 2,4,6/3,5-Pentahydroxycyclohexanone <=> 3D-3,5/4-Trihydroxycyclohexane-1,2-dione + H2O (R02782, EC 4.2.1.44). Catalysed by inosose dehydratase: iolE (EFK13_20390).
3D-3,5/4-Trihydroxycyclohexane-1,2-dione => 5-Deoxy-D-glucuronate. 3D-3,5/4-Trihydroxycyclohexane-1,2-dione + H2O <=> 5-Deoxy-D-glucuronate (R08603, EC 3.7.1.22). Catalysed by 3D-(3,5/4)-trihydroxycyclohexane-1,2-dione acylhydrolase (decyclizing): iolD (EFK13_20395).
5-Deoxy-D-glucuronate <=> 2-Deoxy-5-keto-D-gluconic acid (R08503, EC 5.3.1.30). Catalysed by 5-deoxy-glucuronate isomerase: iolB (EFK13_20405).
2-Deoxy-5-keto-D-gluconic acid => 2-Deoxy-5-keto-D-gluconic acid 6-phosphate. 2-Deoxy-5-keto-D-gluconic acid + ATP <=> 2-Deoxy-5-keto-D-gluconic acid 6-phosphate + ADP (R05661, EC 2.7.1.92). Catalysed by 5-dehydro-2-deoxygluconokinase: iolC (EFK13_20400).
2-Deoxy-5-keto-D-gluconic acid 6-phosphate => Glycerone phosphate + 3-Oxopropanoate. 2-Deoxy-5-keto-D-gluconic acid 6-phosphate <=> 3-Oxopropanoate + Glycerone phosphate (R05378, EC 4.1.2.29). Catalysed by 6-phospho-5-dehydro-2-deoxy-D-gluconate aldolase: iolJ (EFK13_20365).
3-Oxopropanoate => Acetyl-CoA. 3-Oxopropanoate + CoA + NAD+ <=> Acetyl-CoA + CO2 + NADH + H+ (R00705, EC 1.2.1.18, 1.2.1.27). Catalysed by malonate-semialdehyde dehydrogenase (acetylating) / methylmalonate-semialdehyde dehydrogenase: iolA (EFK13_20410).
3-Oxopropanoate => Acetyl-CoA. 3-Oxopropanoate + CoA + NADP+ <=> Acetyl-CoA + CO2 + NADPH + H+ (R00706, EC 1.2.1.18). Catalysed by malonate-semialdehyde dehydrogenase (acetylating) / methylmalonate-semialdehyde dehydrogenase: iolA.
Glycerone phosphate => D-Glyceraldehyde 3-phosphate. D-Glyceraldehyde 3-phosphate <=> Glycerone phosphate (R01015, EC 5.3.1.1). Catalysed by triosephosphate isomerase (TIM): tpiA (EFK13_17410).
myo-Inositol 4-phosphate => myo-Inositol. myo-Inositol 4-phosphate + H2O <=> myo-Inositol + Orthophosphate (R01186, EC 3.1.3.25). Catalysed by myo-inositol-1(or 4)-monophosphatase: suhB.
Phytic acid => D-myo-Inositol 1,2,4,5,6-pentakisphosphate. Phytic acid + H2O <=> D-myo-Inositol 1,2,4,5,6-pentakisphosphate + Orthophosphate (R03371, EC 3.1.3.8). Catalysed by 3-phytase: EFK13_10960.
1D-chiro-Inositol <=> 1-Keto-D-chiro-inositol. 1D-chiro-Inositol + NAD+ <=> 1-Keto-D-chiro-inositol + NADH + H+ (R09951, EC 1.1.1.369). Catalysed by myo-inositol 2-dehydrogenase / D-chiro-inositol 1-dehydrogenase: EFK13_03295, iolG.
1-Keto-D-chiro-inositol <=> 2,4,6/3,5-Pentahydroxycyclohexanone (R09952, EC 5.3.99.11). Catalysed by 2-keto-myo-inositol isomerase: iolI (EFK13_20370).
scyllo-Inositol <=> 2,4,6/3,5-Pentahydroxycyclohexanone. scyllo-Inositol + NAD+ <=> 2,4,6/3,5-Pentahydroxycyclohexanone + NADH + H+ (R09953, EC 1.1.1.370). Catalysed by scyllo-inositol 2-dehydrogenase (NAD+): iolX (EFK13_06110).
scyllo-Inositol <=> 2,4,6/3,5-Pentahydroxycyclohexanone. scyllo-Inositol + NADP+ <=> 2,4,6/3,5-Pentahydroxycyclohexanone + NADPH + H+ (R09954, EC 1.1.1.371, 1.1.1.-). Catalysed by scyllo-inositol 2-dehydrogenase (NADP+): EFK13_17210; scyllo-inositol 2-dehydrogenase (NADP+): iolU (EFK13_15965).
